CTP biosynthesis via de novo pathway in Caenorhabditis nigoni

Class: Pyrimidine metabolism. Proteins placed by automatic annotation (unreviewed entries).

Sub-pathway: CTP from UDP
Step 2 of 2: CTP synthase (glutamine hydrolyzing) (EC 6.3.4.2). Genes: Cni-ctps-1 (B9Z55_027837, A0A2G5SEI7)
  UTP + L-glutamine + ATP + H2O = CTP + L-glutamate + ADP + phosphate + 2 H(+) [RHEA:26426]
